EMBL GEMs Erwinia oleae DAPP PG531: Membrane Lipid Metabolism
Organism: Erwinia oleae DAPP PG531
59 reactions and 35 genes.
The model file names no subsystems; reactions are grouped by the subsystem or pathway that their identifiers have in BiGG, VMH, KEGG or MetaCyc, so a group may be only a fragment of its pathway.

- Butanoyl-CoA + FAD ⇌ Crotonoyl-CoA + FADH2 in the cytosol. Acyl-CoA dehydrogenase (butanoyl-CoA) (EC 1.3.99.3), encoded by WP_034945532.1 or WP_034949004.1.
- (S)-3-Hydroxybutanoyl-CoA ⇌ Crotonoyl-CoA + H2O in the cytosol. 3-hydroxyacyl-CoA dehydratase (3-hydroxybutanoyl-CoA) (EC 4.2.1.55), encoded by WP_034915077.1 or WP_034948111.1 or WP_034949341.1.
- FAD + Hexanoyl-CoA (n-C6:0CoA) ⇌ FADH2 + Trans-Hex-2-enoyl-CoA in the cytosol. Acyl-CoA dehydrogenase (hexanoyl-CoA) (EC 1.3.99.3), encoded by WP_034945532.1 or WP_034949004.1.
- (S)-3-Hydroxyhexanoyl-CoA ⇌ H2O + Trans-Hex-2-enoyl-CoA in the cytosol. 3-hydroxyacyl-CoA dehydratase (3-hydroxyhexanoyl-CoA) (EC 4.2.1.74), encoded by WP_034915077.1 or WP_034948111.1 or WP_034949341.1.
- FAD + Octanoyl-CoA (n-C8:0CoA) ⇌ FADH2 + Trans-Oct-2-enoyl-CoA in the cytosol. Acyl-CoA dehydrogenase (octanoyl-CoA) (EC 1.3.99.3), encoded by WP_034945532.1 or WP_034949004.1.
- (S)-3-Hydroxyoctanoyl-CoA ⇌ H2O + Trans-Oct-2-enoyl-CoA in the cytosol. 3-hydroxyacyl-CoA dehydratase (3-hydroxyoctanoyl-CoA) (EC 4.2.1.74), encoded by WP_034915077.1 or WP_034948111.1 or WP_034949341.1.
- Dodecanoyl-CoA (n-C12:0CoA) + FAD → Trans-Dodec-2-enoyl-CoA + FADH2 in the cytosol. Acyl-CoA dehydrogenase (dodecanoyl-CoA) (EC 1.3.99.3), encoded by WP_034945532.1 or WP_034949004.1.
- (S)-3-Hydroxydodecanoyl-CoA ⇌ Trans-Dodec-2-enoyl-CoA + H2O in the cytosol. 3-hydroxyacyl-CoA dehydratase (3-hydroxydodecanoyl-CoA) (EC 4.2.1.74), encoded by WP_034915077.1 or WP_034948111.1 or WP_034949341.1.
- FAD + Tetradecanoyl-CoA (n-C14:0CoA) ⇌ FADH2 + Trans-Tetradec-2-enoyl-CoA in the cytosol. Acyl-CoA dehydrogenase (tetradecanoyl-CoA) (EC 1.3.99.3), encoded by WP_034945532.1 or WP_034949004.1.
- Tetradecenoyl-CoA (n-C14:1CoA) ⇌ Trans-Tetradec-2-enoyl-CoA in the cytosol. 3-cis-2-trans-enoyl-CoA isomerase (EC 5.3.3.8), encoded by WP_034915077.1 or WP_034947301.1 or WP_034949341.1.
- (S)-3-Hydroxytetradecanoyl-CoA ⇌ H2O + Trans-Tetradec-2-enoyl-CoA in the cytosol. 3-hydroxyacyl-CoA dehydratase (3-hydroxytetradecanoyl-CoA) (EC 4.2.1.74), encoded by WP_034915077.1 or WP_034948111.1 or WP_034949341.1.
- FAD + Stearoyl-CoA (n-C18:0CoA) ⇌ FADH2 + Trans-Octadec-2-enoyl-CoA in the cytosol. Acyl-CoA dehydrogenase (octadecanoyl-CoA), encoded by WP_034945532.1 or WP_034949004.1.
- Octadecenoyl-CoA (n-C18:1CoA) ⇌ Trans-Octadec-2-enoyl-CoA in the cytosol. 3-cis-2-trans-enoyl-CoA isomerase (EC 5.3.3.8), encoded by WP_034915077.1 or WP_034947301.1 or WP_034949341.1.
- (S)-3-Hydroxyoctadecanoyl-CoA ⇌ H2O + Trans-Octadec-2-enoyl-CoA in the cytosol. 3-hydroxyacyl-CoA dehydratase (3-hydroxyoctadecanoyl-CoA) (EC 4.2.1.134), encoded by WP_034915077.1 or WP_034946398.1 or WP_034948111.1 or WP_034949341.1.
- Hexadecenoyl-CoA (n-C16:1CoA) ⇌ Trans-Hexadec-2-enoyl-CoA in the cytosol. 3-cis-2-trans-enoyl-CoA isomerase (EC 5.3.3.8), encoded by WP_034915077.1 or WP_034947301.1 or WP_034949341.1.
- FAD + Palmitoyl-CoA (n-C16:0CoA) ⇌ FADH2 + Trans-Hexadec-2-enoyl-CoA in the cytosol. Acyl-CoA dehydrogenase (hexadecanoyl-CoA) (EC 1.3.99.3), encoded by WP_034945532.1 or WP_034949004.1.
- (S)-3-Hydroxyhexadecanoyl-CoA ⇌ H2O + Trans-Hexadec-2-enoyl-CoA in the cytosol. 3-hydroxyacyl-CoA dehydratase (3-hydroxyhexadecanoyl-CoA) (EC 4.2.1.74), encoded by WP_034915077.1 or WP_034948111.1 or WP_034949341.1.
- Glycerol 3-phosphate + 0.14 Cis-hexadec-9-enoyl-[acyl-carrier protein] (n-C16:1) + 0.04 Myristoyl-ACP (n-C14:0ACP) + Cis-octadec-11-enoyl-[acyl-carrier protein] (n-C18:1) + 0.72 Palmitoyl-ACP (n-C16:0ACP) + 0.1 Cis-tetradec-7-enoyl-[acyl-carrier protein] (n-C14:1) → 2 Acyl carrier protein + 0.02 Phosphatidate (E.coli) in the cytosol. Phosphatidic acid synthase (Ecoli), encoded by WP_034911440.1 and WP_034917013.1.
- Acyl carrier protein + Acetyl-CoA ⇌ Acetyl-ACP + CoA in the cytosol. Acetyl-CoA ACP transacylase (EC 2.3.1.86), encoded by WP_034914086.1 or WP_034943341.1 or WP_034943343.1 or WP_034946375.1 or (WP_004157115.1 and WP_034914086.1).
- Acetyl-ACP + H+ + Malonyl-[acyl-carrier protein] → Acyl carrier protein + Acetoacetyl-ACP + CO2 in the cytosol. Beta-ketoacyl-ACP synthase (EC 2.3.1.86), encoded by WP_034914090.1 or WP_034943341.1 or WP_034943343.1 or WP_034944432.1 or WP_034946375.1.
- Acyl carrier protein + Malonyl-CoA ⇌ CoA + Malonyl-[acyl-carrier protein] in the cytosol. Malonyl-CoA-ACP transacylase (EC 2.3.1.86), encoded by WP_034914087.1 or WP_084089532.1 or (WP_004157115.1 and WP_034914087.1).
- Acetoacetyl-ACP + 14 H+ + 4 Malonyl-[acyl-carrier protein] + 10 NADPH → 4 Acyl carrier protein + 4 CO2 + Dodecanoyl-ACP (n-C12:0ACP) + 5 H2O + 10 NADP+ in the cytosol. Fatty acid biosynthesis (n-C12:0), no gene assigned.
- Dodecanoyl-ACP (n-C12:0ACP) + 2 H+ + Malonyl-[acyl-carrier protein] + NADPH → (R)-3-Hydroxytetradecanoyl-[acyl-carrier protein] + Acyl carrier protein + CO2 + NADP+ in the cytosol. 3-hydroxy-myristoyl-ACP synthesis, encoded by (WP_034914089.1 and WP_034914090.1) or (WP_034914089.1 and WP_034944432.1).
- Acetyl-CoA + H+ + Malonyl-[acyl-carrier protein] → Acetoacetyl-ACP + CO2 + CoA in the cytosol. Beta-ketoacyl-ACP synthase (2) (EC 2.3.1.180), encoded by WP_034914086.1 or WP_034943343.1 or WP_034946375.1.
- H+ + Malonyl-[acyl-carrier protein] → Acetyl-ACP + CO2 in the cytosol. Malonyl-ACP decarboxylase (EC 4.1.1.87), encoded by WP_034943343.1 or WP_034944432.1 or WP_034946375.1 or (WP_034943458.1 and WP_034943460.1).
- CTP + H+ + 0.02 Phosphatidate (E.coli) ⇌ Diphosphate + 0.02 CDPdiacylglycerol (E coli) in the cytosol. CDP-Diacylglycerol synthetase (Ecoli), encoded by WP_034912459.1.
- H2O + 0.02 CDPdiacylglycerol (E coli) → CMP + 2 H+ + 0.02 Phosphatidate (E.coli) in the cytosol. CDP-Diacylglycerol pyrophostatase (Ecoli), encoded by WP_034943207.1.
- Glycerol 3-phosphate + 0.02 CDPdiacylglycerol (E coli) ⇌ CMP + H+ + 0.02 Phosphatidylglycerophosphate (Ecoli) in the cytosol. Phosphatidylglycerol synthase (Ecoli), encoded by WP_034913951.1.
- H2O + 0.02 Phosphatidylglycerophosphate (Ecoli) → Phosphate + 0.02 Phosphatidylglycerol (Ecoli) in the cytosol. Phosphatidylglycerol phosphate phosphatase (Ecoli) (EC 3.1.3.27), encoded by WP_034912755.1 or WP_034949085.1.
- L-Serine + 0.02 CDPdiacylglycerol (E coli) ⇌ CMP + H+ + 0.02 Phosphatidylserine (Ecoli) in the cytosol. Phosphatidylserine syntase (Ecoli), encoded by WP_034949996.1.
- H+ + 0.02 Phosphatidylserine (Ecoli) → CO2 + 0.02 Phosphatidylethanolamine (ecoli) in the cytosol. Phosphatidylserine decarboxylase (Ecoli) (EC 4.1.1.65), encoded by WP_034948329.1.
- 2 Acetyl-CoA ⇌ Acetoacetyl-CoA + CoA in the cytosol. Acetyl-CoA C-acetyltransferase (EC 2.3.1.9), encoded by WP_034948112.1 or WP_034949343.1.
- Acetoacetyl-CoA + H+ + NADH ⇌ (S)-3-Hydroxybutanoyl-CoA + NAD+ in the cytosol. 3-hydroxyacyl-CoA dehydrogenase (acetoacetyl-CoA) (EC 1.1.1.35), encoded by WP_034945529.1 or WP_034948111.1 or WP_034949341.1.
- (S)-3-Hydroxybutanoyl-CoA + NAD+ → Acetoacetyl-CoA + H+ + NADH in the cytosol. 3-hydroxyacyl-CoA dehydrogenase (acetoacetyl-CoA) (EC 1.1.1.35), encoded by WP_034947301.1 or WP_034948111.1 or WP_034949341.1.
- Acetoacetyl-CoA + CoA → 2 Acetyl-CoA in the cytosol. 3-ketoacyl-CoA thiolase (EC 2.3.1.9), encoded by WP_034948112.1 or WP_034949343.1.
- Acetyl-CoA + Butanoyl-CoA ⇌ 3-Oxohexanoyl-CoA + CoA in the cytosol. Acetyl-CoA C-acyltransferase (butanoyl-CoA) (r) (EC 2.3.1.9), encoded by WP_034948112.1 or WP_034949343.1.
- 3-Oxohexanoyl-CoA + H+ + NADH ⇌ (S)-3-Hydroxyhexanoyl-CoA + NAD+ in the cytosol. 3-hydroxyacyl-CoA dehydrogenase (3-oxohexanoyl-CoA) (EC 1.1.1.35), encoded by WP_034945529.1 or WP_034948111.1 or WP_034949341.1.
- (S)-3-Hydroxyhexanoyl-CoA + NAD+ → 3-Oxohexanoyl-CoA + H+ + NADH in the cytosol. 3-hydroxyacyl-CoA dehydrogenase (3-oxohexanoyl-CoA) (EC 1.1.1.35), encoded by WP_034947301.1 or WP_034948111.1 or WP_034949341.1.
- Acetyl-CoA + Hexanoyl-CoA (n-C6:0CoA) ⇌ 3-Oxooctanoyl-CoA + CoA in the cytosol. Acetyl-CoA C-acyltransferase (hexanoyl-CoA) (r) (EC 2.3.1.9), encoded by WP_034948112.1 or WP_034949343.1.
- 3-Oxooctanoyl-CoA + H+ + NADH ⇌ (S)-3-Hydroxyoctanoyl-CoA + NAD+ in the cytosol. 3-hydroxyacyl-CoA dehydrogenase (3-oxooctanoyl-CoA) (EC 1.1.1.35), encoded by WP_034945529.1 or WP_034948111.1 or WP_034949341.1.
- (S)-3-Hydroxyoctanoyl-CoA + NAD+ → 3-Oxooctanoyl-CoA + H+ + NADH in the cytosol. 3-hydroxyacyl-CoA dehydrogenase (3-oxooctanoyl-CoA) (EC 1.1.1.35), encoded by WP_034947301.1 or WP_034948111.1 or WP_034949341.1.
- Acetyl-CoA + Octanoyl-CoA (n-C8:0CoA) ⇌ 3-Oxodecanoyl-CoA + CoA in the cytosol. Acetyl-CoA C-acyltransferase (octanoyl-CoA) (r) (EC 2.3.1.9), encoded by WP_034948112.1 or WP_034949343.1.
- 3-Oxodecanoyl-CoA + H+ + NADH ⇌ (S)-3-Hydroxydecanoyl-CoA + NAD+ in the cytosol. 3-hydroxyacyl-CoA dehydrogenase (3-oxodecanoyl-CoA) (EC 1.1.1.35), encoded by WP_034945529.1 or WP_034948111.1 or WP_034949341.1.
- (S)-3-Hydroxydecanoyl-CoA ⇌ Trans-Dec-2-enoyl-CoA + H2O in the cytosol. 3-hydroxyacyl-CoA dehydratase (3-hydroxydecanoyl-CoA) (EC 4.2.1.74), encoded by WP_034915077.1 or WP_034948111.1 or WP_034949341.1.
- Decanoyl-CoA (n-C10:0CoA) + FAD ⇌ Trans-Dec-2-enoyl-CoA + FADH2 in the cytosol. Acyl-CoA dehydrogenase (decanoyl-CoA) (EC 1.3.99.3), encoded by WP_034945532.1 or WP_034949004.1.
- (S)-3-Hydroxydecanoyl-CoA + NAD+ → 3-Oxodecanoyl-CoA + H+ + NADH in the cytosol. 3-hydroxyacyl-CoA dehydrogenase (3-oxodecanoyl-CoA) (EC 1.1.1.35), encoded by WP_034947301.1 or WP_034948111.1 or WP_034949341.1.
- Acetyl-CoA + Dodecanoyl-CoA (n-C12:0CoA) ⇌ 3-Oxotetradecanoyl-CoA + CoA in the cytosol. Acetyl-CoA C-acyltransferase (dodecanoyl-CoA) (r) (EC 2.3.1.9), encoded by WP_034948112.1 or WP_034949343.1.
- 3-Oxotetradecanoyl-CoA + H+ + NADH ⇌ (S)-3-Hydroxytetradecanoyl-CoA + NAD+ in the cytosol. 3-hydroxyacyl-CoA dehydrogenase (3-oxotetradecanoyl-CoA) (EC 1.1.1.35), encoded by WP_034945529.1 or WP_034948111.1 or WP_034949341.1.
- (S)-3-Hydroxytetradecanoyl-CoA + NAD+ → 3-Oxotetradecanoyl-CoA + H+ + NADH in the cytosol. 3-hydroxyacyl-CoA dehydrogenase (3-oxotetradecanoyl-CoA) (EC 1.1.1.35), encoded by WP_034947301.1 or WP_034948111.1 or WP_034949341.1.
- Acetyl-CoA + Tetradecanoyl-CoA (n-C14:0CoA) ⇌ 3-Oxohexadecanoyl-CoA + CoA in the cytosol. Acetyl-CoA C-acyltransferase (tetradecanoyl-CoA) (r) (EC 2.3.1.9), encoded by WP_034948112.1 or WP_034949343.1.
- 3-Oxohexadecanoyl-CoA + H+ + NADH ⇌ (S)-3-Hydroxyhexadecanoyl-CoA + NAD+ in the cytosol. 3-hydroxyacyl-CoA dehydrogenase (3-oxohexadecanoyl-CoA) (EC 1.1.1.35), encoded by WP_034945529.1 or WP_034948111.1 or WP_034949341.1.
- (S)-3-Hydroxyhexadecanoyl-CoA + NAD+ → 3-Oxohexadecanoyl-CoA + H+ + NADH in the cytosol. 3-hydroxyacyl-CoA dehydrogenase (3-oxohexadecanoyl-CoA) (EC 1.1.1.35), encoded by WP_034947301.1 or WP_034948111.1 or WP_034949341.1.
- 3-Oxooctadecanoyl-CoA + CoA ⇌ Acetyl-CoA + Palmitoyl-CoA (n-C16:0CoA) in the cytosol. Acetyl-CoA acyltransferase (hexadecanoyl-CoA), (r), encoded by WP_034948112.1 or WP_034949343.1.
- Acetyl-CoA + ATP + Bicarbonate → ADP + H+ + Malonyl-CoA + Phosphate in the cytosol. Acetyl-CoA carboxylase (EC 6.4.1.2), encoded by WP_034912476.1 and WP_034916153.1 and WP_034917395.1 and WP_034917397.1.
- 3-Oxododecanoyl-CoA + CoA → Acetyl-CoA + Decanoyl-CoA (n-C10:0CoA) in the cytosol. Acetyl-CoA C-acyltransferase (decanoyl-CoA) (r) (EC 2.3.1.9), encoded by WP_034948112.1 or WP_034949343.1.
- 3-Oxododecanoyl-CoA + H+ + NADH ⇌ (S)-3-Hydroxydodecanoyl-CoA + NAD+ in the cytosol. 3-hydroxyacyl-CoA dehydrogenase (3-oxododecanoyl-CoA) (EC 1.1.1.35), encoded by WP_034945529.1 or WP_034948111.1 or WP_034949341.1.
- (S)-3-Hydroxydodecanoyl-CoA + NAD+ → 3-Oxododecanoyl-CoA + H+ + NADH in the cytosol. 3-hydroxyacyl-CoA dehydrogenase (3-oxododecanoyl-CoA) (EC 1.1.1.35), encoded by WP_034947301.1 or WP_034948111.1 or WP_034949341.1.
- 3-Oxooctadecanoyl-CoA + H+ + NADH ⇌ (S)-3-Hydroxyoctadecanoyl-CoA + NAD+ in the cytosol. 3-hydroxyacyl-CoA dehydrogenase (3-oxooctadecanoyl-CoA), peroxisomal (EC 1.1.1.35), encoded by WP_034945529.1 or WP_034948111.1 or WP_034949341.1.
- (S)-3-Hydroxyoctadecanoyl-CoA + NAD+ → 3-Oxooctadecanoyl-CoA + H+ + NADH in the cytosol. 3-hydroxyacyl-CoA dehydrogenase (3-oxooctadecanoyl-CoA) (EC 1.1.1.35), encoded by WP_034947301.1 or WP_034948111.1 or WP_034949341.1.

Genes: WP_034948112.1, WP_034949343.1, WP_034912476.1, WP_034916153.1, WP_034917395.1, WP_034917397.1, WP_034945532.1, WP_034949004.1, WP_034914086.1, WP_034943341.1, WP_034943343.1, WP_034946375.1, WP_004157115.1, WP_034943207.1, WP_034915077.1, WP_034947301.1, WP_034949341.1, WP_034912459.1, WP_034948111.1, WP_034946398.1, WP_034945529.1, WP_034914090.1, WP_034944432.1, WP_034914089.1, WP_034943458.1, WP_034943460.1, WP_034914087.1, WP_084089532.1, WP_034911440.1, WP_034917013.1, WP_034912755.1, WP_034949085.1, WP_034913951.1, WP_034948329.1, WP_034949996.1